Organism: Pontibacter oryzae. Proteins placed by automatic annotation (unreviewed entries).

Sub-pathway: IMP from hypoxanthine
Step 1 of 1: hypoxanthine phosphoribosyltransferase (EC 2.4.2.8). Genes: hpt (D1627_03755, A0A399SKG4)
  GMP + diphosphate = guanine + 5-phospho-alpha-D-ribose 1-diphosphate [RHEA:25424]
  IMP + diphosphate = hypoxanthine + 5-phospho-alpha-D-ribose 1-diphosphate [RHEA:17973]

Pathway: IMP biosynthesis via salvage pathway (purine metabolism) in Pontibacter oryzae.
